Organism: Thiorhodovibrio frisius. Proteins placed by automatic annotation (unreviewed entries).

Sub-pathway: L-methionine from S-methyl-5-thio-alpha-D-ribose 1-phosphate
Step 1 of 6: S-methyl-5-thioribose-1-phosphate isomerase (EC 5.3.1.23). Genes: mtnA (Thi970DRAFT_00990, H8YY04)
  5-(methylsulfanyl)-alpha-D-ribose 1-phosphate = 5-(methylsulfanyl)-D-ribulose 1-phosphate [RHEA:19989]
  5-deoxy-alpha-D-ribose 1-phosphate = 5-deoxy-D-ribulose 1-phosphate [RHEA:61296]

Pathway: L-methionine biosynthesis via salvage pathway (amino-acid biosynthesis) in Thiorhodovibrio frisius.
